One carbon pool by folate - Acidovorax carolinensis NA2
KEGG pathway acid00670
Organism: Acidovorax carolinensis NA2 (Prokaryotes > Bacteria > Betaproteobacteria > Acidovorax)
Derived from the reference map by orthology, which does not show that the pathway is active here.
Class: Metabolism > Metabolism of cofactors and vitamins

## C1-unit interconversion, prokaryotes (module M00140, partly present)
Step 1: Tetrahydrofolate <=> 5,10-Methylenetetrahydrofolate. 5,10-Methylenetetrahydrofolate + Glycine + H2O <=> Tetrahydrofolate + L-Serine (R00945, EC 2.1.2.1). Catalysed by glycine hydroxymethyltransferase: glyA (CBP33_12600).
Step 2: 5,10-Methylenetetrahydrofolate <=> 5,10-Methenyltetrahydrofolate. 5,10-Methylenetetrahydrofolate + NADP+ <=> 5,10-Methenyltetrahydrofolate + NADPH (R01220, EC 1.5.1.5). Catalysed by methylenetetrahydrofolate dehydrogenase (NADP+) / methenyltetrahydrofolate cyclohydrolase: CBP33_10110.
Step 3: 5,10-Methenyltetrahydrofolate <=> 10-Formyltetrahydrofolate. 5,10-Methenyltetrahydrofolate + H2O <=> 10-Formyltetrahydrofolate + H+ (R01655, EC 3.5.4.9). Catalysed by methylenetetrahydrofolate dehydrogenase (NADP+) / methenyltetrahydrofolate cyclohydrolase: CBP33_10110.
Step 4: 10-Formyltetrahydrofolate <=> Tetrahydrofolate. Reaction R00943. No gene is listed for this step.

## Methionine degradation (module M00035, partly present)
Step 1: L-Methionine => S-Adenosyl-L-methionine. Orthophosphate + Diphosphate + S-Adenosyl-L-methionine <=> ATP + L-Methionine + H2O (R00177, EC 2.5.1.6). Catalysed by S-adenosylmethionine synthetase: CBP33_15445.
Step 2: S-Adenosyl-L-methionine => S-Adenosyl-L-homocysteine. Reaction R04858. No gene is listed for this step.
Step 3: S-Adenosyl-L-homocysteine => L-Homocysteine. S-Adenosyl-L-homocysteine + H2O <=> Adenosine + L-Homocysteine (R00192, EC 3.13.2.1). Catalysed by adenosylhomocysteinase: CBP33_15590.
Step 4: L-Serine + L-Homocysteine => L-Cystathionine. Reaction R01290. No gene is listed for this step.

## Further reactions
Betaine aldehyde => Betaine. Betaine aldehyde + NAD+ + H2O <=> Betaine + NADH + 2 H+ (R02565, EC 1.2.1.8). Catalysed by betaine-aldehyde dehydrogenase: CBP33_05350.
Betaine aldehyde => Betaine. Betaine aldehyde + NADP+ + H2O <=> Betaine + NADPH + 2 H+ (R02566, EC 1.2.1.8). Catalysed by betaine-aldehyde dehydrogenase: CBP33_05350.
5-Methyltetrahydrofolate <=> Tetrahydrofolate. 5-Methyltetrahydrofolate + L-Homocysteine <=> Tetrahydrofolate + L-Methionine (R00946, EC 2.1.1.13). Catalysed by 5-methyltetrahydrofolate--homocysteine methyltransferase: CBP33_00510, CBP33_00745.
Tetrahydrofolate <=> 5,10-Methylenetetrahydrofolate. [Protein]-S8-aminomethyldihydrolipoyllysine + Tetrahydrofolate <=> Dihydrolipoylprotein + 5,10-Methylenetetrahydrofolate + Ammonia (R04125, EC 2.1.2.10). Catalysed by glycine cleavage system T protein (aminomethyltransferase): gcvT (CBP33_10670).
5,10-Methylenetetrahydrofolate <=> Dihydrofolate. dUMP + 5,10-Methylenetetrahydrofolate <=> Dihydrofolate + dTMP (R02101, EC 2.1.1.45). Catalysed by thymidylate synthase: CBP33_12665.
Dihydrofolate <=> Tetrahydrofolate. Tetrahydrofolate + NAD+ <=> Dihydrofolate + NADH + H+ (R00936, EC 1.5.1.3). Catalysed by dihydrofolate reductase: CBP33_12675.
Dihydrofolate <=> Tetrahydrofolate. Tetrahydrofolate + NADP+ <=> Dihydrofolate + NADPH + H+ (R00939, EC 1.5.1.3). Catalysed by dihydrofolate reductase: CBP33_12675.
5,10-Methylenetetrahydrofolate => 5-Methyltetrahydrofolate. 5-Methyltetrahydrofolate + NAD+ <=> 5,10-Methylenetetrahydrofolate + NADH + H+ (R07168, EC 1.5.1.54). Catalysed by methylenetetrahydrofolate reductase (NADH): CBP33_15580.
5,10-Methenyltetrahydrofolate => Folinic acid. Folinic acid <=> 5,10-Methenyltetrahydrofolate + H2O (R02300, EC 2.1.2.10). Catalysed by glycine cleavage system T protein (aminomethyltransferase): gcvT.
Folinic acid => 5,10-Methenyltetrahydrofolate. ATP + Folinic acid + H+ <=> ADP + Orthophosphate + 5,10-Methenyltetrahydrofolate (R02301, EC 6.3.3.2). Catalysed by 5-formyltetrahydrofolate cyclo-ligase: CBP33_02435.
5,10-Methenyltetrahydrofolate => Tetrahydrofolate. 5'-Phosphoribosylglycinamide + 5,10-Methenyltetrahydrofolate + H2O <=> 5'-Phosphoribosyl-N-formylglycinamide + Tetrahydrofolate (R04326, EC 2.1.2.2). Catalysed by phosphoribosylglycinamide formyltransferase 1: CBP33_14330.
10-Formyltetrahydrofolate => Tetrahydrofolate. 10-Formyltetrahydrofolate + H2O <=> Formate + Tetrahydrofolate (R00944, EC 3.5.1.10). Catalysed by formyltetrahydrofolate deformylase: CBP33_01775.
10-Formyltetrahydrofolate <=> Tetrahydrofolate. 10-Formyltetrahydrofolate + 5'-Phosphoribosylglycinamide <=> Tetrahydrofolate + 5'-Phosphoribosyl-N-formylglycinamide (R04325, EC 2.1.2.2). Catalysed by phosphoribosylglycinamide formyltransferase 1: CBP33_14330.
10-Formyltetrahydrofolate <=> Tetrahydrofolate. 10-Formyltetrahydrofolate + 1-(5'-Phosphoribosyl)-5-amino-4-imidazolecarboxamide <=> Tetrahydrofolate + 1-(5'-Phosphoribosyl)-5-formamido-4-imidazolecarboxamide (R04560, EC 2.1.2.3). Catalysed by phosphoribosylaminoimidazolecarboxamide formyltransferase / IMP cyclohydrolase: CBP33_03705.
Folate => Tetrahydrofolate. Tetrahydrofolate + 2 NAD+ <=> Folate + 2 NADH + 2 H+ (R00937, EC 1.5.1.3). Catalysed by dihydrofolate reductase: CBP33_12675.
Folate => Tetrahydrofolate. Tetrahydrofolate + 2 NADP+ <=> Folate + 2 NADPH + 2 H+ (R00940, EC 1.5.1.3). Catalysed by dihydrofolate reductase: CBP33_12675.
Folate <=> Dihydrofolate. Dihydrofolate + NAD+ <=> Folate + NADH + H+ (R02235, EC 1.5.1.3). Catalysed by dihydrofolate reductase: CBP33_12675.
Folate <=> Dihydrofolate. Dihydrofolate + NADP+ <=> Folate + NADPH + H+ (R02236, EC 1.5.1.3). Catalysed by dihydrofolate reductase: CBP33_12675.

## Other genes on the map
CBP33_10680: glycine dehydrogenase (aminomethyl-transferring) [K00281; EC 1.4.4.2]
CBP33_09145: dihydrolipoyl dehydrogenase [K00382; EC 1.8.1.4]
CBP33_10085: dihydrolipoyl dehydrogenase [K00382; EC 1.8.1.4]
CBP33_10280: dihydrolipoyl dehydrogenase [K00382; EC 1.8.1.4]
CBP33_10675: glycine cleavage system protein H [K02437]

## Modules complete in this genome
Tetrahydrofolate biosynthesis, GTP => THF (M00126)
Glycine cleavage system (M00621)
